Glycerophospholipid metabolism - Salipiger abyssi
KEGG pathway paby00564
Organism: Salipiger abyssi (Prokaryotes > Bacteria > Alphaproteobacteria > Salipiger)
The steps and any description are KEGG's general ones. This genome's genes are matched to them by orthology.
Class: Metabolism > Lipid metabolism

Phosphatidylcholine (PC) biosynthesis, PE => PC (module M00091, complete in this genome)
Step 1: Phosphatidylethanolamine => Phosphatidyl-N-methylethanolamine. S-Adenosyl-L-methionine + Phosphatidylethanolamine <=> S-Adenosyl-L-homocysteine + Phosphatidyl-N-methylethanolamine (R02056, EC 2.1.1.17). Catalysed by phosphatidylethanolamine/phosphatidyl-N-methylethanolamine N-methyltransferase: Ga0080574_TMP4494.
Step 2: Phosphatidyl-N-methylethanolamine => Phosphatidyl-N-dimethylethanolamine. S-Adenosyl-L-methionine + Phosphatidyl-N-methylethanolamine <=> S-Adenosyl-L-homocysteine + Phosphatidyl-N-dimethylethanolamine (R03424, EC 2.1.1.71). Catalysed by phosphatidylethanolamine/phosphatidyl-N-methylethanolamine N-methyltransferase: Ga0080574_TMP4494.
Step 3: Phosphatidyl-N-dimethylethanolamine => Phosphatidylcholine. S-Adenosyl-L-methionine + Phosphatidyl-N-dimethylethanolamine <=> S-Adenosyl-L-homocysteine + Phosphatidylcholine (R01320, EC 2.1.1.71). Catalysed by phosphatidylethanolamine/phosphatidyl-N-methylethanolamine N-methyltransferase: Ga0080574_TMP4494.

Phosphatidylethanolamine (PE) biosynthesis, PA => PS => PE (module M00093, complete in this genome)
Step 1: Phosphatidate => CDP-diacylglycerol. CTP + Phosphatidate <=> Diphosphate + CDP-diacylglycerol (R01799, EC 2.7.7.41). Catalysed by phosphatidate cytidylyltransferase: Ga0080574_TMP4306.
Step 2: CDP-diacylglycerol => Phosphatidylserine. CDP-diacylglycerol + L-Serine <=> CMP + Phosphatidylserine (R01800, EC 2.7.8.8). Catalysed by CDP-diacylglycerol---serine O-phosphatidyltransferase: Ga0080574_TMP1574.
Step 3: Phosphatidylserine => Phosphatidylethanolamine. Phosphatidylserine <=> Phosphatidylethanolamine + CO2 (R02055, EC 4.1.1.65). Catalysed by phosphatidylserine decarboxylase: Ga0080574_TMP1573.

Further reactions
- sn-Glycerol 3-phosphate <=> Glycerone phosphate. sn-Glycerol 3-phosphate + NAD+ <=> Glycerone phosphate + NADH + H+ (R00842, EC 1.1.1.94). Catalysed by glycerol-3-phosphate dehydrogenase (NAD(P)+): Ga0080574_TMP2201, Ga0080574_TMP4349.
- 1-Acyl-sn-glycerol 3-phosphate => Phosphatidate. Phosphatidate + CoA <=> 1-Acyl-sn-glycerol 3-phosphate + Acyl-CoA (R02241, EC 2.3.1.51). Catalysed by 1-acyl-sn-glycerol-3-phosphate acyltransferase: Ga0080574_TMP3126.
- sn-Glycerol 3-phosphate <=> Glycerone phosphate. sn-Glycerol 3-phosphate + NADP+ <=> Glycerone phosphate + NADPH + H+ (R00844, EC 1.1.1.94). Catalysed by glycerol-3-phosphate dehydrogenase (NAD(P)+): Ga0080574_TMP2201, Ga0080574_TMP4349.
- sn-Glycerol 3-phosphate <=> Glycerone phosphate. sn-Glycerol 3-phosphate + FAD <=> Glycerone phosphate + FADH2 (R00848, EC 1.1.5.3). Catalysed by glycerol-3-phosphate dehydrogenase: Ga0080574_TMP1794.
- sn-Glycerol 3-phosphate => 1-Acyl-sn-glycerol 3-phosphate. Acyl phosphate + sn-Glycerol 3-phosphate <=> 1-Acyl-sn-glycerol 3-phosphate + Orthophosphate (R12241, EC 2.3.1.275). Catalysed by acyl phosphate:glycerol-3-phosphate acyltransferase: Ga0080574_TMP2484.
- Ethanolamine <=> Acetaldehyde. Ethanolamine <=> Acetaldehyde + Ammonia (R00749, EC 4.3.1.7). Catalysed by ethanolamine ammonia-lyase large subunit: Ga0080574_TMP5047; ethanolamine ammonia-lyase small subunit: Ga0080574_TMP5046.
- CDP-diacylglycerol => Phosphatidylglycerophosphate. CDP-diacylglycerol + sn-Glycerol 3-phosphate <=> CMP + Phosphatidylglycerophosphate (R01801, EC 2.7.8.5). Catalysed by CDP-diacylglycerol---glycerol-3-phosphate 3-phosphatidyltransferase: Ga0080574_TMP2907.
- Phosphatidylglycerophosphate => Phosphatidylglycerol. Phosphatidylglycerophosphate + H2O <=> Phosphatidylglycerol + Orthophosphate (R02029, EC 3.1.3.27). Catalysed by phosphatidylglycerophosphatase A: Ga0080574_TMP4033.
- Phosphatidylglycerol => Cardiolipin. 2 Phosphatidylglycerol <=> Cardiolipin + Glycerol (R07390, EC 2.7.8.-). Catalysed by cardiolipin synthase A/B: Ga0080574_TMP3076.
- CDP-diacylglycerol => Phosphatidylcholine. CDP-diacylglycerol + Choline <=> CMP + Phosphatidylcholine (R05794, EC 2.7.8.24). Catalysed by phosphatidylcholine synthase: Ga0080574_TMP2982.

Other genes on the map
- Ga0080574_TMP3581: lysophospholipase [K01048; EC 3.1.1.5]

Compounds on the reference map, across all species
Acyl-CoA; L-Serine; Acetaldehyde; sn-Glycerol 3-phosphate; Glycerone phosphate; Choline; Phosphatidylcholine; Ethanolamine; CDP-diacylglycerol; CDP-choline; Phosphatidylglycerol; Ethanolamine phosphate; Phosphatidylethanolamine; Phosphatidate; CDP-glycerol; CDP-ethanolamine; Choline phosphate; sn-Glycerol 1-phosphate; 1,2-Diacyl-sn-glycerol; sn-Glycero-3-phosphocholine; 1-Acyl-sn-glycerol 3-phosphate; 1-Phosphatidyl-D-myo-inositol; N-Methylethanolamine phosphate; sn-Glycero-3-phosphoethanolamine; Phosphatidyl-N-methylethanolamine; Acetylcholine; Phosphatidylserine; Acylglycerone phosphate; 1-Acylglycerophosphoinositol; L-Serine-phosphoethanolamine; Phosphatidylglycerophosphate; 2-Acyl-sn-glycerol 3-phosphate; 1-Acyl-sn-glycero-3-phosphocholine; 2-Acyl-sn-glycero-3-phosphocholine; Phosphatidyl-N-dimethylethanolamine; 1-Acyl-sn-glycero-3-phosphoethanolamine; 3-(O-Geranylgeranyl)-sn-glycerol 1-phosphate; 2,3-Bis-(O-geranylgeranyl)-sn-glycerol 1-phosphate; 2-Acyl-sn-glycero-3-phosphoethanolamine; 2-Acyl-sn-glycero-3-phosphoserine; Aminoacyl-phosphatidylglycerol; Cardiolipin; Triethanolamine; Diethanolamine; Phosphodimethylethanolamine; CDP-2,3-bis-(O-geranylgeranyl)-sn-glycerol; 1-Acyl-sn-glycero-3-phosphoserine; 1-Acyl-sn-glycero-3-phosphoglycerol; Monolysocardiolipin; Diacylglycerylhomoserine; Diacylglyceryl-N,N,N-trimethylhomoserine; 2,3-Bis-(O-geranylgeranyl)-sn-glycero-1-phospho-L-serine; 2,3-Bis-(O-phytanyl)-sn-glycerol 1-phosphate; Heptaprenylglyceryl phosphate; Heptaprenylglycerol; Diacetylheptaprenylglycerol

Modules complete in this genome
- Phosphatidylcholine (PC) biosynthesis, PE => PC (M00091)
- Phosphatidylethanolamine (PE) biosynthesis, PA => PS => PE (M00093)

Related pathways
- Glycolysis / Gluconeogenesis; Glycine, serine and threonine metabolism; Glycerolipid metabolism; Inositol phosphate metabolism; Pyruvate metabolism
